Organism: Marilutibacter penaei. Proteins placed by automatic annotation (unreviewed entries).

Sub-pathway: N-formimidoyl-L-glutamate from L-histidine
Step 2 of 3: urocanate hydratase (EC 4.2.1.49). Genes: hutU (H4F99_13520, A0A7W3U5V5)
  4-imidazolone-5-propanoate = trans-urocanate + H2O [RHEA:13101]
Step 3 of 3: imidazolonepropionase (EC 3.5.2.7). Genes: hutI (H4F99_13460, A0A7W3U5U3)
  4-imidazolone-5-propanoate + H2O = N-formimidoyl-L-glutamate [RHEA:23660]

Pathway: L-histidine degradation into L-glutamate (amino-acid degradation) in Marilutibacter penaei.
